Organism: Schrenkiella parvula
Source: MapMan bin assignment (PLAZA 5.0)

Substrate-to-CDC48 bridging factor (1):
Sp6g06710

MapMan bin: Protein homeostasis > ubiquitin-proteasome system > membrane-associated protein degradation > lipid droplet-associated protein degradation (LDAD)
Identifier: 19.2.4.4
Parent bin: Protein homeostasis > ubiquitin-proteasome system > membrane-associated protein degradation
Child terms with annotated genes: Protein homeostasis > ubiquitin-proteasome system > membrane-associated protein degradation > lipid droplet-associated protein degradation (LDAD) > substrate-to-CDC48 bridging factor (PUX10) (1)
